Glycolysis in Fusarium sarcochroum

Class: Carbohydrate degradation. Proteins placed by automatic annotation (unreviewed entries).

Sub-pathway: D-glyceraldehyde 3-phosphate and glycerone phosphate from D-glucose
Step 1 of 4: hexokinase (EC 2.7.1.1). Genes: FSARC_4664 (A0A8H4XB24)
  a D-hexose + ATP = a D-hexose 6-phosphate + ADP + H(+) [RHEA:22740]
  D-fructose + ATP = D-fructose 6-phosphate + ADP + H(+) [RHEA:16125]
Step 2 of 4: glucose-6-phosphate isomerase (EC 5.3.1.9). Genes: pgi (FSARC_9432, A0A8H4X644)
  alpha-D-glucose 6-phosphate = beta-D-fructose 6-phosphate [RHEA:11816]
Step 3 of 4: 6-phosphofructokinase (EC 2.7.1.11). Genes: FSARC_11504 (A0A8H4TEZ9)
  beta-D-fructose 6-phosphate + ATP = beta-D-fructose 1,6-bisphosphate + ADP + H(+) [RHEA:16109]
Step 4 of 4: fructose-bisphosphate aldolase (EC 4.1.2.13). Genes: FSARC_11912 (A0A8H4TC88), FSARC_2033 (A0A8H4U7H9), FSARC_229 (A0A8H4UC81), FSARC_4159 (A0A8H4XBN0), FSARC_470 (A0A8H4XFD9)
  beta-D-fructose 1,6-bisphosphate = D-glyceraldehyde 3-phosphate + dihydroxyacetone phosphate [RHEA:14729]

Sub-pathway: D-glyceraldehyde 3-phosphate from glycerone phosphate
Step 1 of 1: triose-phosphate isomerase (EC 5.3.1.1). Genes: FSARC_8400 (A0A8H4TT59), FSARC_9201 (A0A8H4X5I5)
  D-glyceraldehyde 3-phosphate = dihydroxyacetone phosphate [RHEA:18585]

Sub-pathway: pyruvate from D-glyceraldehyde 3-phosphate
Step 3 of 5: phosphoglycerate mutase (2,3-diphosphoglycerate-dependent) (EC 5.4.2.11); phosphoglycerate mutase (2,3-diphosphoglycerate-independent) (EC 5.4.2.12). Genes: FSARC_6001 (A0A8H4TY35)
  (2R)-2-phosphoglycerate = (2R)-3-phosphoglycerate [RHEA:15901]
Step 4 of 5: phosphopyruvate hydratase (EC 4.2.1.11). Genes: FSARC_6339 (A0A8H4TXP2)
  (2R)-2-phosphoglycerate = phosphoenolpyruvate + H2O [RHEA:10164]
Step 5 of 5: pyruvate kinase (EC 2.7.1.40). Genes: FSARC_5835 (A0A8H4TYT9)
  pyruvate + ATP = phosphoenolpyruvate + ADP + H(+) [RHEA:18157]

Not placed at a step:
Other members. Genes: FSARC_14978 (A0A8H4SPL4), FSARC_1624 (A0A8H4U8P0), FSARC_1415 (A0A8H4U8U0), FSARC_1113 (A0A8H4U9H3), FSARC_4058 (A0A8H4XBS2)
